Organism: Saccharopolyspora rhizosphaerae. Proteins placed by automatic annotation (unreviewed entries).

Sub-pathway: (S)-tetrahydrodipicolinate from L-aspartate
Step 1 of 4: aspartate kinase (EC 2.7.2.4). Genes: EIL87_17630 (A0A426JPG6)
  L-aspartate + ATP = 4-phospho-L-aspartate + ADP [RHEA:23776]
Step 2 of 4: aspartate-semialdehyde dehydrogenase (EC 1.2.1.11). Genes: asd (EIL87_17625, A0A3R8P2N4)
  L-aspartate 4-semialdehyde + phosphate + NADP(+) = 4-phospho-L-aspartate + NADPH + H(+) [RHEA:24284]
Step 3 of 4: 4-hydroxy-tetrahydrodipicolinate synthase (EC 4.3.3.7). Genes: dapA (EIL87_13715, A0A3R8Q0X4), dapA (EIL87_10930, A0A3R8R3C8), dapA (EIL87_20050, A0A426JMS2)
  L-aspartate 4-semialdehyde + pyruvate = (2S,4S)-4-hydroxy-2,3,4,5-tetrahydrodipicolinate + H2O + H(+) [RHEA:34171]
Step 4 of 4: 4-hydroxy-tetrahydrodipicolinate reductase (EC 1.17.1.8). Genes: dapB (EIL87_13795, A0A426JT30)
  (S)-2,3,4,5-tetrahydrodipicolinate + NADP(+) + H2O = (2S,4S)-4-hydroxy-2,3,4,5-tetrahydrodipicolinate + NADPH + H(+) [RHEA:35331]
  (S)-2,3,4,5-tetrahydrodipicolinate + NAD(+) + H2O = (2S,4S)-4-hydroxy-2,3,4,5-tetrahydrodipicolinate + NADH + H(+) [RHEA:35323]

Sub-pathway: LL-2,6-diaminopimelate from (S)-tetrahydrodipicolinate (succinylase route)
Step 1 of 3: 2,3,4,5-tetrahydropyridine-2,6-dicarboxylate N-succinyltransferase (EC 2.3.1.117). Genes: dapD (EIL87_16175, A0A3R8R0W9)
  (S)-2,3,4,5-tetrahydrodipicolinate + succinyl-CoA + H2O = (S)-2-succinylamino-6-oxoheptanedioate + CoA [RHEA:17325]

Sub-pathway: DL-2,6-diaminopimelate from LL-2,6-diaminopimelate
Step 1 of 1: diaminopimelate epimerase (EC 5.1.1.7). Genes: dapF (EIL87_19200, A0A426JNN9)
  (2S,6S)-2,6-diaminopimelate = meso-2,6-diaminopimelate [RHEA:15393]

Sub-pathway: L-lysine from DL-2,6-diaminopimelate
Step 1 of 1: diaminopimelate decarboxylase (EC 4.1.1.20). Genes: lysA (EIL87_23355, A0A3R8NT16)
  meso-2,6-diaminopimelate + H(+) = L-lysine + CO2 [RHEA:15101]

Pathway: L-lysine biosynthesis via DAP pathway (amino-acid biosynthesis) in Saccharopolyspora rhizosphaerae.
